One subsystem of AGORA2 Anaerostipes caccae ERR2221104, a genome-scale metabolic model of Anaerostipes caccae ERR2221104, version 2.01: 3 reactions and 6 genes.

reaction | equation | compartment | EC | gene rule | PMID
2-Oxobutanoate formate lyase | 2-Oxobutanoate + CoA => Formate + Propanoyl-CoA | cytosol | 2.3.1.54 | ERR2221104.contigs.RAST.CDS.1614 or ERR2221104.contigs.RAST.CDS.1054 or ERR2221104.contigs.RAST.CDS.1898 or ERR2221104.contigs.RAST.CDS.959 | -
Phosphate acetyltransferase | phosphate + Propanoyl-CoA => CoA + Propanoyl phosphate | cytosol | 2.3.1.8 | ERR2221104.contigs.RAST.CDS.1300 | -
Propionate kinase | ADP + Propanoyl phosphate <=> ATP + Propionate | cytosol | 2.7.2.1 | ERR2221104.contigs.RAST.CDS.1299 | -

Subsystem: Propanoate metabolism